# One carbon pool by folate - Psychrobacter noctis
KEGG pathway pnoc00670
Organism: Psychrobacter noctis (Prokaryotes > Bacteria > other Gammaproteobacteria > Psychrobacter)
The steps and any description are KEGG's general ones. This genome's genes are matched to them by orthology.
Only part of this genome's gene assignments is listed here.
Class: Metabolism > Metabolism of cofactors and vitamins

Reactions:
* Tetrahydrofolate <=> 5,10-Methylenetetrahydrofolate. [Protein]-S8-aminomethyldihydrolipoyllysine + Tetrahydrofolate <=> Dihydrolipoylprotein + 5,10-Methylenetetrahydrofolate + Ammonia (R04125, EC 2.1.2.10). Catalysed by glycine cleavage system T protein (aminomethyltransferase): gcvT (IEE84_08550).
* 5,10-Methenyltetrahydrofolate => Folinic acid. Folinic acid <=> 5,10-Methenyltetrahydrofolate + H2O (R02300, EC 2.1.2.10). Catalysed by glycine cleavage system T protein (aminomethyltransferase): gcvT.
* 10-Formyltetrahydrofolate => Tetrahydrofolate. 10-Formyltetrahydrofolate + H2O <=> Formate + Tetrahydrofolate (R00944, EC 3.5.1.10). Catalysed by formyltetrahydrofolate deformylase: purU (IEE84_10505).
